Specification of the neural plate border

Organism: Canis familiaris
Source: Reactome R-CFA-9834899; GO: neural plate pattern specification (GO:0060896)

Inferred computationally, by protein orthology, from the curated human pathway; names of forms and residue numbers follow that pathway's proteins.

PMID: 28352644, 23939346, 31470291, 22103410, 32950922, 29852131, 25903629, 26839343, 33364980, 25564621, 26952139, 35787974, 30576078, 28621417, 19736322, 35760729

Parent pathway: Gastrulation

Steps (the source gives no order):

Step 1: TFAP2A binds TFAP2B
TFAP2A + TFAP2B => TFAP2A:TFAP2B
Takes place in: nucleoplasm
Where:
  TFAP2A:TFAP2B = complex of TFAP2A, TFAP2B
PMID: 8895516, 2010091, 1998122

Step 2: TFAP2A binds TFAP2C
TFAP2A + TFAP2C => TFAP2A:TFAP2C
Takes place in: nucleoplasm
Where:
  TFAP2A:TFAP2C = complex of TFAP2A, TFAP2C
PMID: 8895516, 2010091, 1998122

Members (3): TFAP2A, TFAP2B, TFAP2C